One subsystem of EMBL GEMs Chlorobium ferrooxidans DSM 13031, a genome-scale metabolic model of Chlorobium ferrooxidans DSM 13031: 10 reactions and 9 genes.
The model file names no subsystems; reactions are grouped by the subsystem or pathway that their identifiers have in BiGG, VMH, KEGG or MetaCyc, so a group may be only a fragment of its pathway.

1. Phosphoribosylpyrophosphate synthetase, EC 2.7.6.1
   ATP + Alpha-D-Ribose 5-phosphate ⇌ AMP + H+ + 5-Phospho-alpha-D-ribose 1-diphosphate  (cytosol)
   Genes: WP_006366385.1

2. ATP phosphoribosyltransferase, EC 2.4.2.17
   ATP + 5-Phospho-alpha-D-ribose 1-diphosphate → Diphosphate + 1-(5-Phosphoribosyl)-ATP  (cytosol)
   Genes: WP_006366621.1

3. Phosphoribosyl-ATP pyrophosphatase, EC 3.6.1.31
   H2O + 1-(5-Phosphoribosyl)-ATP → H+ + Diphosphate + 1-(5-Phosphoribosyl)-AMP  (cytosol)

4. Phosphoribosyl-AMP cyclohydrolase, EC 3.5.4.19
   H2O + 1-(5-Phosphoribosyl)-AMP → 1-(5-Phosphoribosyl)-5-[(5-phosphoribosylamino)methylideneamino]imidazole-4-carboxamide  (cytosol)
   Genes: WP_006366319.1

5. 1-(5-phosphoribosyl)-5-[(5-phosphoribosylamino)methylideneamino)imidazole-4-carboxamide isomerase, EC 5.3.1.16
   1-(5-Phosphoribosyl)-5-[(5-phosphoribosylamino)methylideneamino]imidazole-4-carboxamide ⇌ 5-[(5-phospho-1-deoxyribulos-1-ylamino)methylideneamino]-1-(5-phosphoribosyl)imidazole-4-carboxamide  (cytosol)

6. Imidazole-glycerol-3-phosphate synthase, EC 4.1.3.-
   L-Glutamine + 5-[(5-phospho-1-deoxyribulos-1-ylamino)methylideneamino]-1-(5-phosphoribosyl)imidazole-4-carboxamide → 5-Amino-1-(5-Phospho-D-ribosyl)imidazole-4-carboxamide + D-erythro-1-(Imidazol-4-yl)glycerol 3-phosphate + L-Glutamate + H+  (cytosol)
   Genes: WP_006366210.1 and WP_006366307.1

7. Imidazoleglycerol-phosphate dehydratase, EC 4.2.1.19
   D-erythro-1-(Imidazol-4-yl)glycerol 3-phosphate → H2O + 3-(Imidazol-4-yl)-2-oxopropyl phosphate  (cytosol)
   Genes: WP_006367273.1

8. Histidinol-phosphate transaminase, EC 2.6.1.9
   L-Glutamate + 3-(Imidazol-4-yl)-2-oxopropyl phosphate → 2-Oxoglutarate + L-Histidinol phosphate  (cytosol)
   Genes: WP_006365799.1

9. Histidinol-phosphatase, EC 3.1.3.15
   H2O + L-Histidinol phosphate → L-Histidinol + Phosphate  (cytosol)
   Genes: WP_006365510.1 or WP_006367273.1

10. Histidinol dehydrogenase, EC 1.1.1.23
   H2O + L-Histidinol + 2 NAD+ → 3 H+ + L-Histidine + 2 NADH  (cytosol)
   Genes: WP_040433369.1

Subsystem: Histidine metabolism